# Vesicle trafficking > endocytic trafficking > Retromer-mediated protein recycling > regulatory factor (SNX1)

Organism: Phyllostachys edulis
Source: MapMan bin assignment (PLAZA 5.0)

Genes assigned to this bin (2):
- PH02Gene15474
- PH02Gene33140

Identifier: 22.4.2.2
Parent bin: Vesicle trafficking > endocytic trafficking > Retromer-mediated protein recycling
